One subsystem of AGORA2 Coprococcus eutactus ERR1022301, a genome-scale metabolic model of Coprococcus eutactus ERR1022301, version 2.01: 18 reactions and 4 genes.

1. Hydrolysis of L-alanyl-L-aspartate, EC 3.4.11.23
   L-alanyl-L-aspartate + H2O ⇌ L-alanine + L-aspartate  (cytosol)
   Genes: (ERR1022301.contigs.RAST.CDS.1791 or ERR1022301.contigs.RAST.CDS.2468) or ERR1022301.contigs.RAST.CDS.1293 or ERR1022301.contigs.RAST.CDS.1993
   MetaNetX MNXR63966

2. Hydrolysis of L-alanyl-L-glutamine, EC 3.4.11.23
   L-alanyl-L-glutamine + H2O ⇌ L-alanine + L-glutamine  (cytosol)
   Genes: (ERR1022301.contigs.RAST.CDS.1791 or ERR1022301.contigs.RAST.CDS.2468) or ERR1022301.contigs.RAST.CDS.1293 or ERR1022301.contigs.RAST.CDS.1993
   MetaNetX MNXR63967

3. Hydrolysis of L-alanyl-L-glutamate, EC 3.4.11.23
   L-alanyl-L-glutamate + H2O ⇌ L-alanine + L-glutamate  (cytosol)
   Genes: (ERR1022301.contigs.RAST.CDS.2468 or ERR1022301.contigs.RAST.CDS.1791) or ERR1022301.contigs.RAST.CDS.1293 or ERR1022301.contigs.RAST.CDS.1993
   MetaNetX MNXR46338

4. Hydrolysis of L-alanylglycine, EC 3.4.11.23
   L-alanylglycine + H2O ⇌ L-alanine + Glycine  (cytosol)
   Genes: (ERR1022301.contigs.RAST.CDS.1791 or ERR1022301.contigs.RAST.CDS.2468) or ERR1022301.contigs.RAST.CDS.1293 or ERR1022301.contigs.RAST.CDS.1993
   MetaNetX MNXR63968

5. Hydrolysis of L-alanyl-L-histidine, EC 3.4.11.23
   L-alanyl-L-histidine + H2O ⇌ L-alanine + L-histidine  (cytosol)
   Genes: (ERR1022301.contigs.RAST.CDS.1791 or ERR1022301.contigs.RAST.CDS.2468) or ERR1022301.contigs.RAST.CDS.1293 or ERR1022301.contigs.RAST.CDS.1993
   MetaNetX MNXR63969

6. Hydrolysis of L-alanyl-L-leucine, EC 3.4.11.23
   L-alanyl-L-leucine + H2O ⇌ L-alanine + L-leucine  (cytosol)
   Genes: (ERR1022301.contigs.RAST.CDS.2468 or ERR1022301.contigs.RAST.CDS.1791) or ERR1022301.contigs.RAST.CDS.1293 or ERR1022301.contigs.RAST.CDS.1993
   MetaNetX MNXR14387

7. Hydrolysis of L-alanyl-L-threonine, EC 3.4.11.23
   L-alanyl-L-threonine + H2O ⇌ L-alanine + L-threonine  (cytosol)
   Genes: (ERR1022301.contigs.RAST.CDS.1791 or ERR1022301.contigs.RAST.CDS.2468) or ERR1022301.contigs.RAST.CDS.1293 or ERR1022301.contigs.RAST.CDS.1993
   MetaNetX MNXR80879

8. Hydrolysis of L-methionyl-L-alanine, EC 3.4.11.23
   H2O + L-methionyl-L-alanine ⇌ L-alanine + L-methionine  (cytosol)
   Genes: (ERR1022301.contigs.RAST.CDS.1791 or ERR1022301.contigs.RAST.CDS.2468) or ERR1022301.contigs.RAST.CDS.1293 or ERR1022301.contigs.RAST.CDS.1993
   MetaNetX MNXR80876

9. Hydrolysis of Glycyl-L-methionine, EC 3.4.11.23
   Glycyl-L-methionine + H2O ⇌ Glycine + L-methionine  (cytosol)
   Genes: (ERR1022301.contigs.RAST.CDS.1791 or ERR1022301.contigs.RAST.CDS.2468) or ERR1022301.contigs.RAST.CDS.1293 or ERR1022301.contigs.RAST.CDS.1993
   MetaNetX MNXR63965

10. Hydrolysis of Glycyl-L-asparagine, EC 3.4.11.23
   Glycyl-L-asparagine + H2O ⇌ L-asparagine + Glycine  (cytosol)
   Genes: (ERR1022301.contigs.RAST.CDS.1791 or ERR1022301.contigs.RAST.CDS.2468) or ERR1022301.contigs.RAST.CDS.1293 or ERR1022301.contigs.RAST.CDS.1993
   MetaNetX MNXR63971

11. Hydrolysis of Glycyl-L-aspartate, EC 3.4.11.23
   Glycyl-L-aspartate + H2O ⇌ L-aspartate + Glycine  (cytosol)
   Genes: (ERR1022301.contigs.RAST.CDS.1791 or ERR1022301.contigs.RAST.CDS.2468) or ERR1022301.contigs.RAST.CDS.1293 or ERR1022301.contigs.RAST.CDS.1993
   MetaNetX MNXR63975

12. Hydrolysis of Glycyl-L-glutamine, EC 3.4.11.23
   Glycyl-L-glutamine + H2O ⇌ L-glutamine + Glycine  (cytosol)
   Genes: (ERR1022301.contigs.RAST.CDS.1791 or ERR1022301.contigs.RAST.CDS.2468) or ERR1022301.contigs.RAST.CDS.1293 or ERR1022301.contigs.RAST.CDS.1993
   MetaNetX MNXR63972

13. Hydrolysis of Glycyl-L-glutamate, EC 3.4.11.23
   Glycyl-L-glutamate + H2O ⇌ L-glutamate + Glycine  (cytosol)
   Genes: (ERR1022301.contigs.RAST.CDS.1791 or ERR1022301.contigs.RAST.CDS.2468) or ERR1022301.contigs.RAST.CDS.1293 or ERR1022301.contigs.RAST.CDS.1993
   MetaNetX MNXR63973

14. Hydrolysis of Glycylleucine, EC 3.4.11.2
   Glycylleucine + H2O ⇌ Glycine + L-leucine  (cytosol)
   Genes: (ERR1022301.contigs.RAST.CDS.2468 or ERR1022301.contigs.RAST.CDS.1791) or ERR1022301.contigs.RAST.CDS.1293 or ERR1022301.contigs.RAST.CDS.1993
   MetaNetX MNXR100349

15. Hydrolysis of Glycylphenylalanine, EC 3.4.11.2
   Glycylphenylalanine + H2O ⇌ Glycine + L-phenylalanine  (cytosol)
   Genes: (ERR1022301.contigs.RAST.CDS.2468 or ERR1022301.contigs.RAST.CDS.1791) or ERR1022301.contigs.RAST.CDS.1293 or ERR1022301.contigs.RAST.CDS.1993
   MetaNetX MNXR100357

16. Hydrolysis of Prolylglycine, EC 3.4.13.18
   Glycylproline + H2O ⇌ Glycine + L-proline  (cytosol)
   Genes: (ERR1022301.contigs.RAST.CDS.1791 or ERR1022301.contigs.RAST.CDS.2468) or ERR1022301.contigs.RAST.CDS.1293 or ERR1022301.contigs.RAST.CDS.1993
   MetaNetX MNXR100360

17. Hydrolysis of Glycyl-L-tyrosine, EC 3.4.11.23
   Glycyl-L-tyrosine + H2O ⇌ Glycine + L-tyrosine  (cytosol)
   Genes: (ERR1022301.contigs.RAST.CDS.1791 or ERR1022301.contigs.RAST.CDS.2468) or ERR1022301.contigs.RAST.CDS.1293 or ERR1022301.contigs.RAST.CDS.1993
   MetaNetX MNXR29607

18. Gly-Cys aminopeptidase
   Gly-Cys + H2O → L-cysteine + Glycine  (cytosol)
   Genes: (ERR1022301.contigs.RAST.CDS.2468 or ERR1022301.contigs.RAST.CDS.1791) or ERR1022301.contigs.RAST.CDS.1293 or ERR1022301.contigs.RAST.CDS.1993
   MetaNetX MNXR29604

Subsystem: Peptide metabolism